KBase model GCF_000006175.1: genome-scale metabolic model of Methanococcus voltae A3

The model has 655 reactions, 687 metabolites and 314 genes. Metabolites by compartment: cytosol 646, extracellular space 41.
The model file names no subsystems; reactions are grouped by the subsystem or pathway that their identifiers have in BiGG, VMH, KEGG or MetaCyc, so a group may be only a fragment of its pathway.

Subsystems (reactions, genes):
- Reactions with no subsystem: 142, 53
- Exchange and demand reactions: 43, 0
- Porphyrin and chlorophyll metabolism: 30, 16
- Pyrimidine metabolism: 25, 22
- Purine metabolism: 24, 21
- Transport: 22, 24
- Glycerophospholipid metabolism: 21, 2
- Phenylalanine, tyrosine and tryptophan biosynthesis: 19, 16
- Lipopolysaccharide biosynthesis: 18, 1
- Histidine metabolism: 13, 10
- Ubiquinone and other terpenoid-quinone biosynthesis: 13, 3
- Glycine, serine and threonine metabolism: 12, 12
- Pantothenate and CoA biosynthesis: 11, 6
- Arginine and proline metabolism: 11, 7
- Glycolysis / Gluconeogenesis: 11, 13
- Cysteine and methionine metabolism: 11, 8
- Methane metabolism: 11, 28
- Terpenoid backbone biosynthesis: 10, 3
- Nicotinate and nicotinamide metabolism: 10, 7
- Transport, Inner Membrane: 10, 22
- Folate biosynthesis: 10, 2
- Lipopolysaccharide Biosynthesis / Recycling: 10, 0
- Riboflavin metabolism: 9, 4
- Fatty acid biosynthesis: 8, 2
- Amino sugar and nucleotide sugar metabolism: 8, 4
- Valine, leucine and isoleucine biosynthesis: 7, 4
- Alanine, aspartate and glutamate metabolism: 7, 7
- Thiamine metabolism: 6, 4
- Lysine biosynthesis: 6, 2
- Peptidoglycan biosynthesis: 6, 3
- Inorganic Ion Transport and Metabolism: 5, 7
- Pentose phosphate pathway: 5, 6
- Cofactor and Prosthetic Group Biosynthesis: 4, 4
- Citrate cycle (TCA cycle): 4, 5
- Nitrogen metabolism: 4, 1
- Biotin metabolism: 4, 4
- One carbon pool by folate: 4, 0
- Fatty Acid Degradation: 4, 0
- Streptomycin biosynthesis: 4, 0
- Transport, extracellular: 3, 2
- Glyoxylate and dicarboxylate metabolism: 3, 3
- Valine, leucine and isoleucine degradation: 3, 1
- D-Glutamine and D-glutamate metabolism: 3, 0
- Transport, Vacuolar: 2, 2
- Pyruvate metabolism: 2, 1
- superpathway of chorismate metabolism: 2, 1
- Citric Acid Cycle: 2, 3
- Glutathione metabolism: 2, 2
- adenosylcobalamin biosynthesis II (aerobic): 2, 1
- Vitamin B6 metabolism: 2, 3
- long-chain fatty acid activation: 2, 1
- Sulfur metabolism: 2, 0
- Cell Envelope Biosynthesis: 2, 0
- beta-Alanine metabolism: 2, 0
- Fatty Acid Metabolism: 2, 0
- Lipid A-core biosynthesis (E. coli K-12): 2, 0
- Oxidative Phosphorylation: 1, 3
- (aminomethyl)phosphonate degradation: 1, 1
- Purine and Pyrimidine Biosynthesis: 1, 2
- Peptidoglycan Metabolism: 1, 1
- Synthesis and degradation of ketone bodies: 1, 1
- Pentose and glucuronate interconversions: 1, 1
- Lysine degradation: 1, 0
- Galactose metabolism: 1, 1
- Butanoate metabolism: 1, 1
- aerobic respiration I (cytochrome c): 1, 3
- Carbon fixation in photosynthetic organisms: 1, 2
- Central Metabolism: 1, 6
- Carbon fixation pathways in prokaryotes: 1, 3
- Channel-type facilitator: 1, 2
- superpathway of histidine, purine, and pyrimidine biosynthesis: 1, 2
- Fructose and mannose metabolism: 1, 2
- superpathway of purine nucleotides de novo biosynthesis II: 1, 1
- Fatty acid activation: 1, 1
- Phenylalanine metabolism: 1, 1
- Chloroalkane and chloroalkene degradation: 1, 0
- Nucleotide Salvage Pathway: 1, 0
- L-leucine degradation I: 1, 0
- hydrogen oxidation II (aerobic, NAD): 1, 0
- Threonine and Lysine Metabolism: 1, 0
- Alternate Carbon Metabolism: 1, 0
- Aminobenzoate degradation: 1, 0
- L-isoleucine degradation I: 1, 0
- Fatty acid elongation: 1, 0
- Valine, leucine, and isoleucine metabolism: 1, 0
- L-lysine biosynthesis I: 1, 0
- Teichoic acid biosynthesis: 1, 0
- D-Alanine metabolism: 1, 0
- Biosynthesis of vancomycin group antibiotics: 1, 0
- superpathway of (Kdo)2-lipid A biosynthesis: 1, 0
- Fatty acid synthesis: 1, 0

Biomass reaction GramNegativeBiomass auto biomass: 35.5403 H2O + 40.1102 ATP + 0.00309647 NAD + 0.00309647 NADP + 0.00309647 CoA + 0.00309647 FAD + 0.00309647 Pyridoxal phosphate + 0.00309647 S-Adenosyl-L-methionine + 0.219088 L-Glutamate + 0.00309647 Heme + 0.00309647 Mn2+ + 0.50987 Glycine + 0.00309647 Zn2+ + 0.427934 L-Alanine + 0.135407 GTP + 0.285438 L-Lysine + 0.200831 L-Aspartate + 0.00309647 GSH + 0.00309647 Sulfate + 0.246697 L-Arginine + 0.0841036 CTP + 0.219088 L-Glutamine + 0.179456 L-Serine + 0.00309647 TPP + 0.00309647 Cu2+ + 0.127801 L-Methionine + 0.0908319 UTP + 0.00309647 Ca2+ + 0.0472019 L-Tryptophan + 0.154519 L-Phenylalanine + 0.120677 L-Tyrosine + 0.0761465 L-Cysteine + 0.00309647 Tetrahydrofolate + 0.00309647 Cl- + 0.375389 L-Leucine + 0.0228826 dATP + 0.00309647 Putrescine + 0.0792636 L-Histidine + 0.184355 L-Proline + 0.200831 L-Asparagine + 0.00309647 Co2+ + 0.352233 L-Valine + 0.211073 L-Threonine + 0.00309647 Calomide + 0.00309647 10-Formyltetrahydrofolate + 0.00309647 K+ + 0.00309647 Riboflavin + 0.00916585 dGTP + 0.00309647 Mg + 0.00309647 Spermidine + 0.241799 L-Isoleucine + 0.00309647 5-Methyltetrahydrofolate + 0.00916585 dCTP + 0.0228826 TTP + 0.00309647 Siroheme + 0.0250106 Bactoprenyl diphosphate + 0.00309647 Fe2+ + 0.00309647 fe3 + 0.00309647 ACP + 0.00309647 2-Demethylmenaquinone 8 + 0.0250106 core oligosaccharide lipid A + 0.00309647 Menaquinone 8 + 0.010648 phosphatidylethanolamine dioctadecanoyl + 0.010648 Phosphatidylglycerol dioctadecanoyl + 0.00309647 Ubiquinone-8 + 0.0250106 Peptidoglycan polymer (n subunits) + 0.010648 Diisoheptadecanoylphosphatidylethanolamine + 0.010648 Dianteisoheptadecanoylphosphatidylethanolamine + 0.010648 Diisoheptadecanoylphosphatidylglycerol + 0.010648 Dianteisoheptadecanoylphosphatidylglycerol + 0.010648 Stearoylcardiolipin (B. subtilis) + 0.010648 Isoheptadecanoylcardiolipin (B. subtilis) + 0.010648 Anteisoheptadecanoylcardiolipin (B. subtilis) + Protein biosynthesis + DNA replication + RNA transcription => 40 ADP + 39.9969 Phosphate + 0.484615 PPi + 40 H+ + 0.00309647 Dimethylbenzimidazole + 0.00309647 Cobinamide + Biomass + 0.00309647 apo-ACP + 0.0250106 Peptidoglycan polymer (n-1 subunits)